Gluconeogenesis in Laccaria bicolor S238N-H82

Class: Carbohydrate biosynthesis. Proteins placed by automatic annotation (unreviewed entries).

Member: triose-phosphate isomerase (EC 5.3.1.1). Genes: LACBIDRAFT_184184 (B0D692)
  D-glyceraldehyde 3-phosphate = dihydroxyacetone phosphate [RHEA:18585]
Member: phosphoenolpyruvate carboxykinase (ATP) (EC 4.1.1.49). Genes: LACBIDRAFT_234370 (B0D8U8)
  oxaloacetate + ATP = phosphoenolpyruvate + ADP + CO2 [RHEA:18617]
Member: pyruvate carboxylase (EC 6.4.1.1). Genes: PYC (LACBIDRAFT_185474, B0DI83)
  hydrogencarbonate + pyruvate + ATP = oxaloacetate + ADP + phosphate + H(+) [RHEA:20844]
